A KEGG organism pathway
Organism: Geobacillus icigianus (Prokaryotes > Bacteria > Bacilli > Geobacillus)
Projected from a reference pathway through KEGG orthologs, so not all of it need apply to this organism.
Only part of this genome's gene assignments is listed here.

Reaction sequence 1 (genes listed for only part of it)
(1) L-Arginine => Agmatine. Reaction R00566.
(2) Agmatine => Putrescine. Agmatine + H2O <=> Putrescine + Urea (R01157, EC 3.5.3.11). Catalysed by agmatinase: speB (ACPVTF_18435).
(3) New starting compound: S-Adenosyl-L-methionine => S-Adenosylmethioninamine. S-Adenosyl-L-methionine + H+ <=> S-Adenosylmethioninamine + CO2 (R00178, EC 4.1.1.50). Catalysed by S-adenosylmethionine decarboxylase: speD (ACPVTF_13995).
(4) S-Adenosylmethioninamine + Putrescine => Spermidine. S-Adenosylmethioninamine + Putrescine <=> 5'-Methylthioadenosine + Spermidine (R01920, EC 2.5.1.16). Catalysed by spermidine synthase: speE (ACPVTF_18440).

Further reactions
- L-Glutamate => L-Glutamyl 5-phosphate. ATP + L-Glutamate <=> ADP + L-Glutamyl 5-phosphate (R00239, EC 2.7.2.11). Catalysed by glutamate 5-kinase: proB (ACPVTF_08365).
- L-Arginine => L-Ornithine. L-Arginine + H2O <=> L-Ornithine + Urea (R00551, EC 3.5.3.1). Catalysed by arginase: rocF (ACPVTF_00900).
- L-erythro-4-Hydroxyglutamate => (4R)-4-Hydroxy-2-oxoglutarate. D-Aspartate + (4R)-4-Hydroxy-2-oxoglutarate <=> Oxaloacetate + L-erythro-4-Hydroxyglutamate (R05053, EC 2.6.1.21). Catalysed by D-alanine transaminase: dat (ACPVTF_03935).

The pathway described above: Arginine and proline metabolism - Geobacillus icigianus
KEGG pathway gic00330
Class: Metabolism > Amino acid metabolism
